Organism: Thiohalophilus thiocyanatoxydans. Proteins placed by automatic annotation (unreviewed entries).

Member: apolipoprotein N-acyltransferase (EC 2.3.1.269). Genes: lnt (EDC23_1807, A0A4R8IK03)
  N-terminal S-1,2-diacyl-sn-glyceryl-L-cysteinyl-[lipoprotein] + a glycerophospholipid = N-acyl-S-1,2-diacyl-sn-glyceryl-L-cysteinyl-[lipoprotein] + a 2-acyl-sn-glycero-3-phospholipid + H(+) [RHEA:48228]

Pathway: lipoprotein biosynthesis (N-acyl transfer) (protein modification) in Thiohalophilus thiocyanatoxydans.
